matairesinol biosynthesis

Organism: Amaranthus hypochondriacus
Source: AhypochondriacusCyc enzyme list, placed on PMN pathways by enzyme name (computationally predicted pathway/genome database)

Identifier: PWY-5466
Pathway class: Lignan Biosynthesis
Linked pathways: (+)-pinoresinol -> sesamin biosynthesis; coniferyl alcohol -> phenylpropanoid biosynthesis
Evidence in the reference record: computational

Summary (from the reference record of this pathway):
General background: Lignans are a group of dimeric and/or oligomeric plant natural compounds of phenylpropanoid origin. They represent a structurally highly diverse compound class that is characterized by a 8,8'-linkage found in the C6-C3 dimers of coniferyl alcohol or other cinnamoyl alcohols although other interunit linkages (e.g. 8-5', 8-O-4) may also occur. Lignans and lignins are biosynthesized in two major branches which descend from the phenylpropanoid pathway. During the conquest of land this pathway has been substantially advanced with consequences for derivative biosyntheses such as for lignins/lignans, hydrolyzable and condensed tannins and flavonoids. Lignans are widespread among the plant kingdom but have not been found in aquatic plants such as algae indicating their crucial contribution to adaptation and fitness of terrestrial plants [PMID 11423139]. The structural biopolymers lignins and lignans accomplish different tasks in plants, lignins are involved in structural support and lignans have been attributed to protection and defense as their primary physiological functions. Taken together lignins and lignans count for about 30% of carbon in vascular plants. Beside their recognized functions as defense compounds in plants some lignans have attracted the attention of scientists because of their application in medicine and human health. Lignans possess most effective health protective and curative properties and have been employed as antioxidants [PMID 14995053], anti-carcinogenic agents [PMID 10800470] [PMID 16311631] and phytoestrogens [PMID 15377220]. Lignans can be subdivided into several structural subfamilies. The matairesinol pathway is an excellent example for a pathway that not only contains several types of lignans but also gives rise to other lignan subfamilies. (+)-pinoresinol (a furofuran) is sequentially converted to (+)-lariciresinol (a benzylaryltetrahydrofuran), (-)-secoisolariciresinol (a dibenzylbutane) and (-)-matairesinol (a dibenzylbutyrolactone) which is an intermediate in the biosynthetic route towards podophyllotoxin (an aryltetrahydronaphthalene) (compare 6-methoxypodophyllotoxin biosynthesis). About the pathway: Most lignans are optically active which results from the stereo-specific linkage that builds the various dimers. The unique protein that mediates the regio- and stereospecificity of bimolecular phenoxy radical coupling to generate oligomeric lignans and polymeric lignins has been identified and characterized [PMID 8994027]. It could be demonstrated that this protein forms a multigene family in plants [PMID 12359517] which are not limited to the formation of lignans but has been found to be involved in other biosyntheses of various phenolics employing corresponding radicals. The protein named 'dirigent protein' (DP) does not express any catalytic activity and serves only to bind and orientate the coniferyl alcohol-derived free radicals [PMID 10859176] [PMID 16023845]. The first step of the biosynthesis therefore includes two proteins, one enzyme which may be a unspecific oxidase and/or laccase and the dirigent protein mediating the radical-radical coupling with two coniferyl alcohol radical substrates [PMID 12135368] [PMID 14992596]. Two distinct enzyme classes of (+)-pinoresinol/(+)-lariciresinol reductase (PLR) have been identified that catalyze the second step in the matairesinol biosynthesis. Those enzymes are bifunctional and catalyze the enantioselective reduction of (+)-pinoresinol and (+)-lariciresinol towards (-)-secoisolaricinol as discovered in Forsythia [PMID 8910615] - left branch of the pathway- or engenders the formation of the opposite enantiomer (+)-secoisolariciresinol from (-)-pinoresinol and (-)-lariciresinol intermediates as demonstrated in western red cedar [PMID 9872995] - right branch of the pathway. Those enantiospecific enzymes have also been found in different species of the same genus [PMID 15949826]. Another bifunctional enzyme, i.e. (-)-secoisolariciresinol dehydrogenase (SDH) affords the formation of (-)-matairesinol [PMID 2037574] via the stable intermediate (-)-lactol [PMID 11278426]. The reaction mechanism was investigated in detail by means of the crystallized protein and it was shown that a catalytic triad with a strictly conserved tyrosine residue [PMID 15653677] was essential for catalytic activity [PMID 16493463].

Reaction steps:
1. 2 coniferyl alcohol + hydrogen peroxide => 2 coniferyl alcohol radical + 2 H2O (EC 1.11.1.7; RXN-17352)
   no enzyme is linked to this step in the database
2. 4 coniferyl alcohol + dioxygen => 4 coniferyl alcohol radical + 2 H2O (EC 1.10.3.2; RXN-17351)
   no enzyme is linked to this step in the database
3. 2 coniferyl alcohol radical => (+)-pinoresinol (EC 1.10.3.-; RXN-8677)
   enzyme: (+)-pinoresinol-forming dirigent protein, encoded by AH018039
   follows step 1
4. H+ + (+)-pinoresinol + NADPH => (+)-lariciresinol + NADP+ (EC 1.23.1.1; RXN-8678)
   enzyme: (+)-pinoresinol reductase, encoded by AH011578
5. (+)-lariciresinol + NADPH + H+ => (-)-secoisolariciresinol + NADP+ (EC 1.23.1.2; RXN-8679)
   no enzyme is linked to this step in the database
6. (-)-secoisolariciresinol + NAD+ => H+ + (3R,4R)-3,4-bis(4-hydroxy-3-methoxybenzyl)tetrahydro-2-furanol + NADH (EC 1.1.1; RXN-8680)
   no enzyme is linked to this step in the database
7. (3R,4R)-3,4-bis(4-hydroxy-3-methoxybenzyl)tetrahydro-2-furanol + NAD+ => H+ + (-)-matairesinol + NADH (EC 1.1.1.-; RXN-8681)
   no enzyme is linked to this step in the database
8. 2 coniferyl alcohol radical => (-)-pinoresinol (RXN-17353)
   no enzyme is linked to this step in the database
   follows step 2, 1
9. (-)-pinoresinol + NADPH + H+ => (-)-lariciresinol + NADP+ (EC 1.23.1.3; RXN-8683)
   enzyme: (+)-pinoresinol reductase, encoded by AH011578
10. (-)-lariciresinol + NADPH + H+ => (+)-secoisolariciresinol + NADP+ (EC 1.23.1.4; RXN-8684)
   no enzyme is linked to this step in the database

Genes (2): AH018039, AH011578
